Organism: Proteiniborus ethanoligenes. Proteins placed by automatic annotation (unreviewed entries).

Other members. Genes: SAMN05660462_00963 (A0A1H3MY27), SAMN05660462_02848 (A0A1H3SDN7)

Pathway: butanoate metabolism (lipid metabolism) in Proteiniborus ethanoligenes.
